Cell Envelope Biosynthesis in Mycoplasma genitalium G37 G 37
Subsystem of EMBL GEMs Mycoplasma genitalium G37 G 37, a genome-scale metabolic model of Mycoplasma genitalium G37 G 37. It holds 15 reactions and 1 gene.
The model file names no subsystems; reactions are grouped by the subsystem or pathway that their identifiers have in BiGG, VMH, KEGG or MetaCyc, so a group may be only a fragment of its pathway.

1. Acyl-[acyl-carrier-protein] synthetase  (n-C18:1) (AACPS5)
   Acyl carrier protein + ATP + Octadecenoate (n-C18:1) -> AMP + Cis-octadec-11-enoyl-[acyl-carrier protein] (n-C18:1) + Diphosphate  (cytosol)

2. Acyl-[acyl-carrier-protein] synthetase  (n-C18:0) (AACPS6), EC 6.2.1.20
   Acyl carrier protein + ATP + Octadecanoate (n-C18:0) -> AMP + Octadecanoyl-ACP (n-C18:0ACP) + Diphosphate  (cytosol)

3. Acyl-[acyl-carrier-protein] synthetase  (n-C12:0) (AACPS7), EC 6.2.1.
   Acyl carrier protein + ATP + Dodecanoate (n-C12:0) -> AMP + Dodecanoyl-ACP (n-C12:0ACP) + Diphosphate  (cytosol)

4. Fatty-acid-CoA thioesterase (tetradecanoate) (FACOAE140), EC 3.1.2.2
   H2O + Tetradecanoyl-CoA (n-C14:0CoA) -> CoA + H+ + Tetradecanoate (n-C14:0)  (cytosol)

5. Acyl-[acyl-carrier-protein] synthetase (n-C14:0) (AACPS1), EC 6.2.1.20
   Acyl carrier protein + ATP + Tetradecanoate (n-C14:0) -> AMP + Myristoyl-ACP (n-C14:0ACP) + Diphosphate  (cytosol)

6. Fatty-acid-CoA thioesterase (hexadecanoate) (FACOAE160), EC 3.1.2.22
   H2O + Palmitoyl-CoA (n-C16:0CoA) -> CoA + H+ + Hexadecanoate (n-C16:0)  (cytosol)

7. Acyl-[acyl-carrier-protein] synthetase  (n-C16:0) (AACPS3), EC 6.2.1.20
   Acyl carrier protein + ATP + Hexadecanoate (n-C16:0) -> AMP + Palmitoyl-ACP (n-C16:0ACP) + Diphosphate  (cytosol)

8. Fatty-acid-CoA ligase (tetradecenoate transport via vectoral Co-A coupling) (FACOAL141t2pp)
   ATP [cytosol] + CoA [cytosol] + H+ [periplasm] + Tetradecenoate (n-C14:1) [periplasm] -> AMP [cytosol] + H+ [cytosol] + Diphosphate [cytosol] + Tetradecenoyl-CoA (n-C14:1CoA) [cytosol]

9. Fatty-acid-CoA thioesterase (tetradecenoate) (FACOAE141)
   H2O + Tetradecenoyl-CoA (n-C14:1CoA) -> CoA + H+ + Tetradecenoate (n-C14:1)  (cytosol)

10. Fatty-acid-CoA ligase (hexadecenoate transport via vectoral Co-A coupling) (FACOAL161t2pp)
   ATP [cytosol] + CoA [cytosol] + H+ [periplasm] + Hexadecenoate (n-C16:1) [periplasm] -> AMP [cytosol] + H+ [cytosol] + Hexadecenoyl-CoA (n-C16:1CoA) [cytosol] + Diphosphate [cytosol]

11. Fatty-acid-CoA thioesterase (hexadecenoate) (FACOAE161)
   H2O + Hexadecenoyl-CoA (n-C16:1CoA) -> CoA + H+ + Hexadecenoate (n-C16:1)  (cytosol)

12. Acyl-[acyl-carrier-protein] synthetase  (n-C16:1) (AACPS4)
   Acyl carrier protein + ATP + Hexadecenoate (n-C16:1) -> AMP + Cis-hexadec-9-enoyl-[acyl-carrier protein] (n-C16:1) + Diphosphate  (cytosol)

13. Fatty-acid-CoA ligase (octadecanoate transport via vectoral Co-A coupling) (FACOAL180t2pp)
   ATP [cytosol] + CoA [cytosol] + H+ [periplasm] + Octadecanoate (n-C18:0) [periplasm] -> AMP [cytosol] + H+ [cytosol] + Diphosphate [cytosol] + Stearoyl-CoA (n-C18:0CoA) [cytosol]

14. UTP-glucose-1-phosphate uridylyltransferase (irreversible) (GALUi), EC 2.7.7.9
   D-Glucose 1-phosphate + H+ + UTP -> Diphosphate + UDPglucose  (cytosol)
   Genes: galU

15. PBP substrate translocator (UAAGMDt)
   Undecaprenyl-diphospho-N-acetylmuramoyl-(N-acetylglucosamine)-L-ala-D-glu-meso-2,6-diaminopimeloyl-D-ala-D-ala [cytosol] <-> Undecaprenyl-diphospho-N-acetylmuramoyl-(N-acetylglucosamine)-L-ala-D-glu-meso-2,6-diaminopimeloyl-D-ala-D-ala [extracellular space]